Organism: Varunaivibrio sulfuroxidans. Proteins placed by automatic annotation (unreviewed entries).

Sub-pathway: XMP from IMP
Step 1 of 1: IMP dehydrogenase (EC 1.1.1.205). Genes: guaB (EDD55_10455, A0A4R3JC87)
  IMP + NAD(+) + H2O = XMP + NADH + H(+) [RHEA:11708]

Pathway: XMP biosynthesis via de novo pathway (purine metabolism) in Varunaivibrio sulfuroxidans.
